# alpha-Linolenic acid metabolism - Mycolicibacter sinensis
KEGG pathway mjd00592
Organism: Mycolicibacter sinensis (Prokaryotes > Bacteria > Actinomycetota > Mycolicibacter)
Genes are placed on KEGG's reference pathway by orthology. The organism may not use every step.
Class: Metabolism > Lipid metabolism

## Reactions
  OPC8-CoA => trans-2-Enoyl-OPC8-CoA. OPC8-CoA + FAD <=> trans-2-Enoyl-OPC8-CoA + FADH2 (R07888, EC 1.3.3.6). Catalysed by acyl-CoA oxidase: JDM601_1578.
  3-Oxo-OPC8-CoA => OPC6-CoA. OPC6-CoA + Acetyl-CoA <=> CoA + 3-Oxo-OPC8-CoA (R07891, EC 2.3.1.16). Catalysed by acetyl-CoA acyltransferase: fadA6_2 (JDM601_0738), fadA6_3 (JDM601_1117), ltp1 (JDM601_2546), fadA5 (JDM601_3694), fadA6_1 (JDM601_3713), ltp1_1 (JDM601_3745).
  OPC6-CoA => trans-2-Enoyl-OPC6-CoA. OPC6-CoA + FAD <=> trans-2-Enoyl-OPC6-CoA + FADH2 (R07892, EC 1.3.3.6). Catalysed by acyl-CoA oxidase: JDM601_1578.
  3-Oxo-OPC6-CoA => OPC4-CoA. OPC4-CoA + Acetyl-CoA <=> CoA + 3-Oxo-OPC6-CoA (R07895, EC 2.3.1.16). Catalysed by acetyl-CoA acyltransferase: fadA6_2, fadA6_3, ltp1, fadA5, fadA6_1, ltp1_1.
  OPC4-CoA => trans-2-Enoyl-OPC4-CoA. OPC4-CoA + FAD <=> trans-2-Enoyl-OPC4-CoA + FADH2 (R07896, EC 1.3.3.6). Catalysed by acyl-CoA oxidase: JDM601_1578.
  3-Oxo-OPC4-CoA => (+)-7-Isojasmonic acid CoA. (+)-7-Isojasmonic acid CoA + Acetyl-CoA <=> CoA + 3-Oxo-OPC4-CoA (R07899, EC 2.3.1.16). Catalysed by acetyl-CoA acyltransferase: fadA6_2, fadA6_3, ltp1, fadA5, fadA6_1, ltp1_1.

## Compounds on the reference map, across all species
Phosphatidylcholine; (9S,13S,15Z)-12-Oxophyto-10,15-dienoate; (9Z,15Z)-(13S)-12,13-Epoxyoctadeca-9,11,15-trienoic acid; (9S,13S,15Z)-12-Oxo-10,11-dihydrophyto-15-enoate; 13(S)-HPOT; (9Z,12Z,15Z)-Octadecatrienoic acid; (-)-Jasmonic acid; 3-Hexenol; Methyl jasmonate; Stearidonic acid; Traumatic acid; Traumatin; 3-Hexenal; 12-Oxo-9(Z)-dodecenoic acid; 13(S)-HOT; (+)-7-Isojasmonic acid; (+)-7-Isomethyljasmonate; Etherolenic acid; Colnelenic acid; 9(S)-HPOT; 9-Oxononanoic acid; 3,6-Nonadienal; 9,10-EOT; 10-OPDA; 9(S)-HOT; OPC8-CoA; trans-2-Enoyl-OPC8-CoA; 3-Oxo-OPC8-CoA; OPC6-CoA; trans-2-Enoyl-OPC6-CoA; 3-Oxo-OPC6-CoA; OPC4-CoA; trans-2-Enoyl-OPC4-CoA; 3-Oxo-OPC4-CoA; (+)-7-Isojasmonic acid CoA; 2(R)-HPOT; 2(R)-HOT; Heptadecatrienal; Norlinolenic acid; Volicitin; 17-Hydroxylinolenic acid; (3Z)-Hex-3-en-1-yl acetate; 9-Hydroxy-12-oxo-10(E),15(Z)-octadecadienoic acid; 9-Hydroxy-12-oxo-15(Z)-octadecenoic acid
